Pyridoxal 5'-phosphate salvage in Pelagerythrobacter rhizovicinus

Class: Cofactor metabolism. Proteins placed by automatic annotation (unreviewed entries).

Sub-pathway: pyridoxal 5'-phosphate from pyridoxine 5'-phosphate
Step 1 of 1: pyridoxal 5'-phosphate synthase (EC 1.4.3.5). Genes: pdxH (ETX26_12950, A0A4Q2KHY2)
  pyridoxine 5'-phosphate + O2 = pyridoxal 5'-phosphate + H2O2 [RHEA:15149]
  pyridoxamine 5'-phosphate + O2 + H2O = pyridoxal 5'-phosphate + H2O2 + NH4(+) [RHEA:15817]
